Phytohormone action > signalling peptides > NCRP (non-cysteine-rich-peptide) category > CLE-peptide activity
Cardamine hirsuta, MapMan bin assignment (PLAZA 5.0)

Identifier: 11.10.1.10
Parent bin: Phytohormone action > signalling peptides > NCRP (non-cysteine-rich-peptide) category
Child terms with annotated genes: Phytohormone action > signalling peptides > NCRP (non-cysteine-rich-peptide) category > CLE-peptide activity > CLE-precursor polypeptide (27)

Phytohormone action > signalling peptides > NCRP (non-cysteine-rich-peptide) category > CLE-peptide activity > CLE-precursor polypeptide (27):
CARHR004530, CARHR005760, CARHR025370, CARHR026030, CARHR039040, CARHR048170, CARHR061620, CARHR062200, CARHR063070, CARHR064170, CARHR066140, CARHR067080, CARHR099920, CARHR119750, CARHR119760, CARHR124630, CARHR124650, CARHR124660, CARHR124670, CARHR126470, CARHR144060, CARHR146890, CARHR200470, CARHR200880, CARHR225360,
CARHR278790, CARHR292510
